# Photosynthesis > photophosphorylation > photosystem II > assembly

Organism: Sequoiadendron giganteum
Source: MapMan bin assignment (PLAZA 5.0)

Photosynthesis > photophosphorylation > photosystem II > assembly > assembly factor (Psb29) (1):
SEGI_32441

Photosynthesis > photophosphorylation > photosystem II > assembly > assembly factor (Psb32) (1):
SEGI_37406

Photosynthesis > photophosphorylation > photosystem II > assembly > stabilizing factor (Psb33) (1):
SEGI_25869

Photosynthesis > photophosphorylation > photosystem II > assembly > assembly factor (PAM68) (2):
SEGI_40194, SEGI_40625

Photosynthesis > photophosphorylation > photosystem II > assembly > assembly factor (RBD1) (1):
SEGI_38373

Photosynthesis > photophosphorylation > photosystem II > assembly > chaperone-like assembly factor (SCO2/CYO1) (2):
SEGI_10031, SEGI_30369

Photosynthesis > photophosphorylation > photosystem II > assembly > assembly factor (TerC) (2):
SEGI_07760, SEGI_12651

Photosynthesis > photophosphorylation > photosystem II > assembly > assembly factor (LTO1) (3):
SEGI_31957, SEGI_06824, SEGI_22324

Photosynthesis > photophosphorylation > photosystem II > assembly > psbA-translation activator (HCF173) (1):
SEGI_09830

Photosynthesis > photophosphorylation > photosystem II > assembly > assembly factor (LPA2) (1):
SEGI_29714

Photosynthesis > photophosphorylation > photosystem II > assembly > thioredoxin (TRX-M) (1):
SEGI_39306

Photosynthesis > photophosphorylation > photosystem II > assembly > LHCII-stabilizing factor  (SEP3) (1):
SEGI_29426

Photosynthesis > photophosphorylation > photosystem II > assembly > membrane fusion protein (VIPP) (1):
SEGI_22814

Photosynthesis > photophosphorylation > photosystem II > assembly > thylakoid biogenesis factor (CPSFL1) (2):
SEGI_07831, SEGI_41325

Photosynthesis > photophosphorylation > photosystem II > assembly > protein-folding catalyst (FKBP20-2) (1):
SEGI_03520

Photosynthesis > photophosphorylation > photosystem II > assembly > assembly factor (LPA3) (3):
SEGI_03763, SEGI_15560, SEGI_39006

Photosynthesis > photophosphorylation > photosystem II > assembly > assembly factor (HCF106) (1):
SEGI_07365

Photosynthesis > photophosphorylation > photosystem II > assembly > assembly factor (HCF136) (1):
SEGI_34707

Photosynthesis > photophosphorylation > photosystem II > assembly > assembly factor (HCF243) (2):
SEGI_02629, SEGI_08873

Photosynthesis > photophosphorylation > photosystem II > assembly > HCF244-OHP assembly factor complex (3):
SEGI_14936, SEGI_30501, SEGI_39626

Photosynthesis > photophosphorylation > photosystem II > assembly > regulatory protein (Psb27) (1):
SEGI_04908

Identifier: 1.1.1.3
Parent bin: Photosynthesis > photophosphorylation > photosystem II
Child terms with annotated genes: Photosynthesis > photophosphorylation > photosystem II > assembly > assembly factor (Psb29) (1); Photosynthesis > photophosphorylation > photosystem II > assembly > assembly factor (Psb32) (1); Photosynthesis > photophosphorylation > photosystem II > assembly > stabilizing factor (Psb33) (1); Photosynthesis > photophosphorylation > photosystem II > assembly > assembly factor (PAM68) (2); Photosynthesis > photophosphorylation > photosystem II > assembly > assembly factor (RBD1) (1); Photosynthesis > photophosphorylation > photosystem II > assembly > chaperone-like assembly factor (SCO2/CYO1) (2); Photosynthesis > photophosphorylation > photosystem II > assembly > assembly factor (TerC) (2); Photosynthesis > photophosphorylation > photosystem II > assembly > assembly factor (LTO1) (3); Photosynthesis > photophosphorylation > photosystem II > assembly > psbA-translation activator (HCF173) (1); Photosynthesis > photophosphorylation > photosystem II > assembly > assembly factor (LPA2) (1); Photosynthesis > photophosphorylation > photosystem II > assembly > thioredoxin (TRX-M) (1); Photosynthesis > photophosphorylation > photosystem II > assembly > LHCII-stabilizing factor  (SEP3) (1); Photosynthesis > photophosphorylation > photosystem II > assembly > membrane fusion protein (VIPP) (1); Photosynthesis > photophosphorylation > photosystem II > assembly > thylakoid biogenesis factor (CPSFL1) (2); Photosynthesis > photophosphorylation > photosystem II > assembly > protein-folding catalyst (FKBP20-2) (1); Photosynthesis > photophosphorylation > photosystem II > assembly > assembly factor (LPA3) (3); Photosynthesis > photophosphorylation > photosystem II > assembly > assembly factor (HCF106) (1); Photosynthesis > photophosphorylation > photosystem II > assembly > assembly factor (HCF136) (1); Photosynthesis > photophosphorylation > photosystem II > assembly > assembly factor (HCF243) (2); Photosynthesis > photophosphorylation > photosystem II > assembly > HCF244-OHP assembly factor complex (3); Photosynthesis > photophosphorylation > photosystem II > assembly > regulatory protein (Psb27) (1)
